Clusters of the STRING functional association network
Organism: Citrus x clementina
Each line gives the genes, then the name.

V4RPM0_9ROSI, V4RZR4_9ROSI, V4S070_9ROSI, V4S7Q7_9ROSI, V4SDP1_9ROSI, V4SH65_9ROSI, V4SH92_9ROSI, V4SIN7_9ROSI, V4SIW1_9ROSI, V4SIX4_9ROSI, V4SJ44_9ROSI, V4SKN4_9ROSI, V4SNS4_9ROSI, V4SNT0_9ROSI, V4SPD1_9ROSI, V4SPM9_9ROSI, V4ST55_9ROSI, V4STT7_9ROSI, V4SU13_9ROSI, V4SV29_9ROSI, V4SWJ3_9ROSI, V4T1D1_9ROSI, V4TM63_9ROSI, V4TT05_9ROSI, V4TYK2_9ROSI, V4U097_9ROSI, V4U2M5_9ROSI, V4U5D3_9ROSI, V4U5D7_9ROSI, V4UBL6_9ROSI, V4UGT9_9ROSI, V4ULX0_9ROSI, V4UMU5_9ROSI, V4UMX6_9ROSI, V4W0G0_9ROSI -> Mixed, incl. ADP binding, and B3 DNA binding domain
V4RPM0_9ROSI, V4RZR4_9ROSI, V4S7Q7_9ROSI, V4SDP1_9ROSI, V4SH65_9ROSI, V4SH92_9ROSI, V4SIN7_9ROSI, V4SIW1_9ROSI, V4SIX4_9ROSI, V4SKN4_9ROSI, V4SNS4_9ROSI, V4SNT0_9ROSI, V4SPM9_9ROSI, V4ST55_9ROSI, V4STT7_9ROSI, V4SV29_9ROSI, V4T1D1_9ROSI, V4TM63_9ROSI, V4TT05_9ROSI, V4TYK2_9ROSI, V4U097_9ROSI, V4U2M5_9ROSI, V4U5D3_9ROSI, V4U5D7_9ROSI, V4UBL6_9ROSI, V4UGT9_9ROSI, V4ULX0_9ROSI, V4UMU5_9ROSI, V4UMX6_9ROSI, V4W0G0_9ROSI -> Mostly uncharacterized, incl. B3 DNA binding domain, and PWWP domain containing protein PWWP2-like
V4RZR4_9ROSI, V4SDP1_9ROSI, V4SH92_9ROSI, V4SIN7_9ROSI, V4SIW1_9ROSI, V4SIX4_9ROSI, V4SNS4_9ROSI, V4SNT0_9ROSI, V4SPM9_9ROSI, V4STT7_9ROSI, V4T1D1_9ROSI, V4TM63_9ROSI, V4TYK2_9ROSI, V4U097_9ROSI, V4U2M5_9ROSI, V4U5D3_9ROSI, V4U5D7_9ROSI, V4UBL6_9ROSI, V4UGT9_9ROSI, V4ULX0_9ROSI, V4UMU5_9ROSI, V4W0G0_9ROSI -> Mostly uncharacterized, incl. PWWP domain containing protein PWWP2-like, and Plant calmodulin-binding domain
V4SDP1_9ROSI, V4SH92_9ROSI, V4SIN7_9ROSI, V4SIW1_9ROSI, V4SIX4_9ROSI, V4SNS4_9ROSI, V4SNT0_9ROSI, V4SPM9_9ROSI, V4STT7_9ROSI, V4TM63_9ROSI, V4U097_9ROSI, V4U2M5_9ROSI, V4U5D3_9ROSI, V4U5D7_9ROSI, V4UBL6_9ROSI, V4UGT9_9ROSI, V4UMU5_9ROSI -> Mostly uncharacterized, incl. PWWP domain containing protein PWWP2-like, and Plant calmodulin-binding domain
V4SH92_9ROSI, V4SIW1_9ROSI, V4SNS4_9ROSI, V4SNT0_9ROSI, V4SPM9_9ROSI, V4TM63_9ROSI, V4U097_9ROSI, V4U2M5_9ROSI, V4U5D7_9ROSI, V4UGT9_9ROSI -> Mixed, incl. PWWP domain containing protein PWWP2-like, and Plant calmodulin-binding domain
V4SH92_9ROSI, V4SPM9_9ROSI, V4TM63_9ROSI, V4U097_9ROSI, V4UGT9_9ROSI -> Mixed, incl. Plant calmodulin-binding domain, and Pattern recognition receptor signaling pathway
V4RPM0_9ROSI, V4S7Q7_9ROSI, V4SKN4_9ROSI, V4ST55_9ROSI, V4TT05_9ROSI, V4UMX6_9ROSI -> Mixed, incl. Protein WVD2-like 5/6, and B3 DNA binding domain
V4SDB2_9ROSI, V4SJ33_9ROSI, V4SNV8_9ROSI, V4STG1_9ROSI, V4SUX2_9ROSI, V4TM06_9ROSI, V4TR99_9ROSI, V4TUT3_9ROSI, V4TYY6_9ROSI, V4U4T6_9ROSI, V4U8W2_9ROSI, V4U9Y4_9ROSI, V4UDF3_9ROSI, V4VET5_9ROSI, V4W966_9ROSI -> Mixed, incl. Positive regulation of cell population proliferation, and Protein NLP
V4SUX2_9ROSI, V4TM06_9ROSI, V4U4T6_9ROSI, V4U8W2_9ROSI, V4U9Y4_9ROSI -> Protein NLP, and Positive regulation of cell population proliferation
V4SDB2_9ROSI, V4SNV8_9ROSI, V4TR99_9ROSI, V4TUT3_9ROSI, V4VET5_9ROSI, V4W966_9ROSI -> Mixed, incl. CYC/TB1, R domain, and MAC/Perforin domain
V4RNR2_9ROSI, V4S1J0_9ROSI, V4S215_9ROSI, V4S7U6_9ROSI, V4S8X4_9ROSI, V4SET2_9ROSI, V4SGZ5_9ROSI, V4SIE5_9ROSI, V4SIF4_9ROSI, V4SJ60_9ROSI, V4SL63_9ROSI, V4SN18_9ROSI, V4SNA5_9ROSI, V4SP22_9ROSI, V4SPB3_9ROSI, V4SSY4_9ROSI, V4SSZ1_9ROSI, V4STE0_9ROSI, V4STP3_9ROSI, V4SU89_9ROSI, V4T3Y0_9ROSI, V4T9K1_9ROSI, V4TGB7_9ROSI, V4TMA4_9ROSI, V4TWG0_9ROSI, V4TXI7_9ROSI, V4TYW1_9ROSI, V4U0J6_9ROSI, V4U1U8_9ROSI, V4U236_9ROSI, V4U872_9ROSI, V4U9P5_9ROSI, V4UBY3_9ROSI, V4ULP5_9ROSI, V4UUB0_9ROSI, V4UW23_9ROSI, V4V799_9ROSI, V4VDF5_9ROSI, V4WAE0_9ROSI, V4WBP7_9ROSI, V4WHD0_9ROSI -> Mostly uncharacterized, incl. Epidermal cell fate specification, and Uncharacterised conserved protein UCP031279
V4RNR2_9ROSI, V4S1J0_9ROSI, V4S215_9ROSI, V4S7U6_9ROSI, V4S8X4_9ROSI, V4SGZ5_9ROSI, V4SIF4_9ROSI, V4SJ60_9ROSI, V4SL63_9ROSI, V4SN18_9ROSI, V4SNA5_9ROSI, V4SP22_9ROSI, V4SPB3_9ROSI, V4SSY4_9ROSI, V4SSZ1_9ROSI, V4STE0_9ROSI, V4STP3_9ROSI, V4T3Y0_9ROSI, V4T9K1_9ROSI, V4TMA4_9ROSI, V4TWG0_9ROSI, V4TXI7_9ROSI, V4U0J6_9ROSI, V4U1U8_9ROSI, V4U236_9ROSI, V4U872_9ROSI, V4U9P5_9ROSI, V4UBY3_9ROSI, V4ULP5_9ROSI, V4UUB0_9ROSI, V4UW23_9ROSI, V4V799_9ROSI, V4VDF5_9ROSI, V4WAE0_9ROSI, V4WBP7_9ROSI, V4WHD0_9ROSI -> Mostly uncharacterized, incl. Epidermal cell fate specification, and Uncharacterised conserved protein UCP031279
V4RNR2_9ROSI, V4S1J0_9ROSI, V4S215_9ROSI, V4S7U6_9ROSI, V4S8X4_9ROSI, V4SGZ5_9ROSI, V4SL63_9ROSI, V4SN18_9ROSI, V4SP22_9ROSI, V4SSZ1_9ROSI, V4STP3_9ROSI, V4T3Y0_9ROSI, V4T9K1_9ROSI, V4TMA4_9ROSI, V4TWG0_9ROSI, V4TXI7_9ROSI, V4U0J6_9ROSI, V4U1U8_9ROSI, V4U236_9ROSI, V4U872_9ROSI, V4U9P5_9ROSI, V4UBY3_9ROSI, V4ULP5_9ROSI, V4UUB0_9ROSI, V4UW23_9ROSI, V4V799_9ROSI, V4VDF5_9ROSI, V4WAE0_9ROSI, V4WBP7_9ROSI, V4WHD0_9ROSI -> Mostly uncharacterized, incl. Epidermal cell fate specification, and Uncharacterised conserved protein UCP031279
V4RNR2_9ROSI, V4S1J0_9ROSI, V4S215_9ROSI, V4S7U6_9ROSI, V4S8X4_9ROSI, V4SGZ5_9ROSI, V4SL63_9ROSI, V4SN18_9ROSI, V4SP22_9ROSI, V4SSZ1_9ROSI, V4STP3_9ROSI, V4T3Y0_9ROSI, V4T9K1_9ROSI, V4TWG0_9ROSI, V4U0J6_9ROSI, V4U1U8_9ROSI, V4U872_9ROSI, V4U9P5_9ROSI, V4UUB0_9ROSI, V4UW23_9ROSI, V4VDF5_9ROSI, V4WAE0_9ROSI, V4WBP7_9ROSI, V4WHD0_9ROSI -> Mostly uncharacterized, incl. Uncharacterised conserved protein UCP031279, and Protein SOSEKI, magnoliopsida
V4RNR2_9ROSI, V4S1J0_9ROSI, V4S7U6_9ROSI, V4S8X4_9ROSI, V4SGZ5_9ROSI, V4SSZ1_9ROSI, V4STP3_9ROSI, V4T3Y0_9ROSI, V4T9K1_9ROSI, V4TWG0_9ROSI, V4U0J6_9ROSI, V4U872_9ROSI, V4U9P5_9ROSI, V4UUB0_9ROSI, V4UW23_9ROSI, V4VDF5_9ROSI, V4WAE0_9ROSI, V4WBP7_9ROSI, V4WHD0_9ROSI -> Mostly uncharacterized, incl. Uncharacterised conserved protein UCP031279, and Transcription factor bHLH92/bHLH041-like
V4RNR2_9ROSI, V4S1J0_9ROSI, V4SGZ5_9ROSI, V4T9K1_9ROSI, V4TWG0_9ROSI, V4U9P5_9ROSI, V4UUB0_9ROSI, V4UW23_9ROSI, V4VDF5_9ROSI, V4WAE0_9ROSI, V4WBP7_9ROSI -> Mixed, incl. Uncharacterised conserved protein UCP031279, and Inositol 5-phosphatase
V4SGZ5_9ROSI, V4U9P5_9ROSI, V4UUB0_9ROSI, V4VDF5_9ROSI, V4WAE0_9ROSI -> Mixed, incl. Transcription factor IBH1-like, bHLH domain, and Uncharacterised conserved protein UCP031279
V4S7U6_9ROSI, V4S8X4_9ROSI, V4T3Y0_9ROSI, V4U0J6_9ROSI, V4WHD0_9ROSI -> Mixed, incl. Transcription factor bHLH92/bHLH041-like, and Zf-FLZ domain
V4TMA4_9ROSI, V4TXI7_9ROSI, V4U236_9ROSI, V4UBY3_9ROSI, V4ULP5_9ROSI, V4V799_9ROSI -> Mixed, incl. Epidermal cell fate specification, and Transcription factor BHLH95-like
V4SIX0_9ROSI, V4STA9_9ROSI, V4T2G7_9ROSI, V4TLR0_9ROSI, V4VBY4_9ROSI -> Mixed, incl. Phytolongin, and Transcription factor BIM1/2/3
V4SNX9_9ROSI, V4SP00_9ROSI, V4SPU1_9ROSI, V4UMC1_9ROSI, V4VE79_9ROSI -> Disease resistance protein, RPW8-like, and NB-ARC domain
V4S5A3_9ROSI, V4SJ27_9ROSI, V4SWV0_9ROSI, V4TM25_9ROSI, V4ULW3_9ROSI -> Mixed, incl. Aspartyl protease, and Myb/SANT-like DNA-binding domain 4
V4SNB7_9ROSI, V4STC1_9ROSI, V4STS9_9ROSI, V4TG99_9ROSI, V4UAX9_9ROSI -> Virus X resistance protein-like, coiled-coil domain, and NB-ARC domain
V4RTH6_9ROSI, V4SY62_9ROSI, V4SZ34_9ROSI, V4UJG9_9ROSI, V4UV56_9ROSI -> Mixed, incl. Protein oxidation, and Regulation of cellular response to hypoxia
V4S3C2_9ROSI, V4S6H3_9ROSI, V4SAX3_9ROSI, V4SSM1_9ROSI, V4TRB1_9ROSI, V4TXH8_9ROSI, V4TZN0_9ROSI, V4U483_9ROSI, V4U6I4_9ROSI, V4U6M6_9ROSI, V4U7E1_9ROSI, V4U9N4_9ROSI, V4UB67_9ROSI, V4V4I2_9ROSI, V4VGL3_9ROSI, V4VH42_9ROSI, V4VT55_9ROSI, V4W9A6_9ROSI -> Mixed, incl. Prespliceosome, and U11/U12 snRNP
V4S3C2_9ROSI, V4S6H3_9ROSI, V4SAX3_9ROSI, V4SSM1_9ROSI, V4TXH8_9ROSI, V4U483_9ROSI, V4U6M6_9ROSI, V4U9N4_9ROSI, V4UB67_9ROSI, V4VGL3_9ROSI, V4VT55_9ROSI, V4W9A6_9ROSI -> U1 snRNP, and U11/U12 snRNP
V4RPJ5_9ROSI, V4RT92_9ROSI, V4RZ33_9ROSI, V4S1Q6_9ROSI, V4S1X0_9ROSI, V4S522_9ROSI, V4S817_9ROSI, V4SB69_9ROSI, V4SE88_9ROSI, V4SFS8_9ROSI, V4SLN5_9ROSI, V4SLZ5_9ROSI, V4SMQ3_9ROSI, V4SRX3_9ROSI, V4STJ0_9ROSI, V4SU37_9ROSI, V4SUK8_9ROSI, V4SWL8_9ROSI, V4SZF1_9ROSI, V4T3B6_9ROSI, V4T4J2_9ROSI, V4T524_9ROSI, V4TB91_9ROSI, V4TDR0_9ROSI, V4TIP2_9ROSI, V4TJ95_9ROSI, V4TJJ4_9ROSI, V4TKI2_9ROSI, V4TNM4_9ROSI, V4TQC3_9ROSI, V4TSZ3_9ROSI, V4TSZ9_9ROSI, V4TV82_9ROSI, V4U1Y4_9ROSI, V4U3P1_9ROSI, V4U7J8_9ROSI, V4U7X6_9ROSI, V4U947_9ROSI, V4UEG7_9ROSI, V4UHQ4_9ROSI, V4UJU3_9ROSI, V4UN25_9ROSI, V4UNG5_9ROSI, V4V1E7_9ROSI, V4VCE5_9ROSI, V4VZ03_9ROSI, V4WBH9_9ROSI, V4WCS7_9ROSI, V4WF43_9ROSI -> Mixed, incl. Protein SIEVE ELEMENT OCCLUSION, and Glyoxal oxidase N-terminus
V4RPJ5_9ROSI, V4RT92_9ROSI, V4RZ33_9ROSI, V4S1Q6_9ROSI, V4S1X0_9ROSI, V4S522_9ROSI, V4S817_9ROSI, V4SB69_9ROSI, V4SE88_9ROSI, V4SFS8_9ROSI, V4SLN5_9ROSI, V4SLZ5_9ROSI, V4SMQ3_9ROSI, V4SRX3_9ROSI, V4STJ0_9ROSI, V4SU37_9ROSI, V4SUK8_9ROSI, V4SWL8_9ROSI, V4SZF1_9ROSI, V4T524_9ROSI, V4TB91_9ROSI, V4TDR0_9ROSI, V4TIP2_9ROSI, V4TJ95_9ROSI, V4TJJ4_9ROSI, V4TKI2_9ROSI, V4TNM4_9ROSI, V4TQC3_9ROSI, V4TSZ3_9ROSI, V4TSZ9_9ROSI, V4U1Y4_9ROSI, V4U3P1_9ROSI, V4U7J8_9ROSI, V4U7X6_9ROSI, V4U947_9ROSI, V4UHQ4_9ROSI, V4UJU3_9ROSI, V4UN25_9ROSI, V4UNG5_9ROSI, V4VCE5_9ROSI, V4VZ03_9ROSI, V4WBH9_9ROSI, V4WCS7_9ROSI -> Mixed, incl. Protein SIEVE ELEMENT OCCLUSION, and Acylglycerol transport
V4RPJ5_9ROSI, V4RT92_9ROSI, V4RZ33_9ROSI, V4S817_9ROSI, V4SE88_9ROSI, V4SFS8_9ROSI, V4SLN5_9ROSI, V4SLZ5_9ROSI, V4SMQ3_9ROSI, V4SRX3_9ROSI, V4STJ0_9ROSI, V4SU37_9ROSI, V4SWL8_9ROSI, V4SZF1_9ROSI, V4TB91_9ROSI, V4TDR0_9ROSI, V4TIP2_9ROSI, V4TJ95_9ROSI, V4TJJ4_9ROSI, V4TKI2_9ROSI, V4TNM4_9ROSI, V4TQC3_9ROSI, V4TSZ3_9ROSI, V4TSZ9_9ROSI, V4U1Y4_9ROSI, V4U3P1_9ROSI, V4U7J8_9ROSI, V4U7X6_9ROSI, V4UHQ4_9ROSI, V4UJU3_9ROSI, V4UN25_9ROSI, V4UNG5_9ROSI, V4WBH9_9ROSI, V4WCS7_9ROSI -> Mixed, incl. Protein SIEVE ELEMENT OCCLUSION, and O-acyltransferase WSD1, C-terminal
V4RPJ5_9ROSI, V4RT92_9ROSI, V4RZ33_9ROSI, V4S817_9ROSI, V4SE88_9ROSI, V4SFS8_9ROSI, V4SLN5_9ROSI, V4SLZ5_9ROSI, V4SRX3_9ROSI, V4STJ0_9ROSI, V4SU37_9ROSI, V4SWL8_9ROSI, V4SZF1_9ROSI, V4TB91_9ROSI, V4TDR0_9ROSI, V4TJJ4_9ROSI, V4TKI2_9ROSI, V4TNM4_9ROSI, V4TSZ3_9ROSI, V4TSZ9_9ROSI, V4U1Y4_9ROSI, V4U3P1_9ROSI, V4U7X6_9ROSI, V4UHQ4_9ROSI, V4UJU3_9ROSI, V4UN25_9ROSI, V4UNG5_9ROSI -> Mixed, incl. Protein SIEVE ELEMENT OCCLUSION, and Phospholipid methyltransferase
V4RPJ5_9ROSI, V4RT92_9ROSI, V4RZ33_9ROSI, V4SE88_9ROSI, V4SFS8_9ROSI, V4SLZ5_9ROSI, V4SRX3_9ROSI, V4SU37_9ROSI, V4SWL8_9ROSI, V4SZF1_9ROSI, V4TJJ4_9ROSI, V4TNM4_9ROSI, V4TSZ9_9ROSI, V4U1Y4_9ROSI, V4U3P1_9ROSI, V4U7X6_9ROSI, V4UJU3_9ROSI, V4UNG5_9ROSI -> Mixed, incl. Protein SIEVE ELEMENT OCCLUSION, and Phospholipid methyltransferase
V4RPJ5_9ROSI, V4SE88_9ROSI, V4SFS8_9ROSI, V4SLZ5_9ROSI, V4SRX3_9ROSI, V4SU37_9ROSI, V4SZF1_9ROSI, V4TJJ4_9ROSI, V4U1Y4_9ROSI, V4U3P1_9ROSI, V4U7X6_9ROSI, V4UJU3_9ROSI -> Mixed, incl. Protein SIEVE ELEMENT OCCLUSION, and Phospholipid methyltransferase
V4SFS8_9ROSI, V4SLZ5_9ROSI, V4TJJ4_9ROSI, V4U1Y4_9ROSI, V4U3P1_9ROSI -> Mixed, incl. Phospholipid methyltransferase, and Choline transporter-like
V4SAX3_9ROSI, V4TXH8_9ROSI, V4U483_9ROSI, V4U6M6_9ROSI, V4VGL3_9ROSI -> Mixed, incl. Luc7-related, and PWI domain superfamily
V4S817_9ROSI, V4STJ0_9ROSI, V4TB91_9ROSI, V4TDR0_9ROSI, V4UN25_9ROSI -> Mixed, incl. Protein of unknown function DUF1442, and Protein SIEVE ELEMENT OCCLUSION
V4TIP2_9ROSI, V4TJ95_9ROSI, V4TQC3_9ROSI, V4U7J8_9ROSI, V4WBH9_9ROSI, V4WCS7_9ROSI -> Protein SIEVE ELEMENT OCCLUSION, and O-acyltransferase WSD1, C-terminal
V4S1X0_9ROSI, V4SB69_9ROSI, V4SUK8_9ROSI, V4T524_9ROSI, V4U947_9ROSI, V4VCE5_9ROSI, V4VZ03_9ROSI -> Mixed, incl. Acylglycerol transport, and Transcription activator GLK1/2-like
V4T3B6_9ROSI, V4T4J2_9ROSI, V4TV82_9ROSI, V4UEG7_9ROSI, V4V1E7_9ROSI -> Glyoxal oxidase N-terminus, and Activating signal cointegrator 1-like
V4RXH1_9ROSI, V4SAP1_9ROSI, V4SXM8_9ROSI, V4SZ68_9ROSI, V4TVD2_9ROSI, V4UEF1_9ROSI, V4UHJ1_9ROSI, V4UN79_9ROSI, V4VGP6_9ROSI, V4W2U9_9ROSI -> Mixed, incl. SAM dependent carboxyl methyltransferase, and Soybean trypsin inhibitor (Kunitz) family of protease inhibitors
V4RXH1_9ROSI, V4SZ68_9ROSI, V4UN79_9ROSI, V4VGP6_9ROSI, V4W2U9_9ROSI -> Mixed, incl. SAM dependent carboxyl methyltransferase, and WAT1-related protein
